# Lipid metabolism > sphingolipid biosynthesis > ceramide glucosyltransferase (GCS)

Organism: Tarenaya hassleriana
Source: MapMan bin assignment (PLAZA 5.0)

Genes assigned to this bin (2):
- THA.LOC104804008
- THA.LOC104814571

Identifier: 5.4.12
Parent bin: Lipid metabolism > sphingolipid biosynthesis
